7-cyano-7-deazaguanine biosynthesis in Burkholderia plantarii

Class: Purine metabolism. Proteins placed by automatic annotation (unreviewed entries).

Member: 6-carboxytetrahydropterin synthase (EC 4.1.2.50). Genes: queD (BGL_1c35870, A0A0B6S734)
  7,8-dihydroneopterin 3'-triphosphate + H2O = 6-carboxy-5,6,7,8-tetrahydropterin + triphosphate + acetaldehyde + 2 H(+) [RHEA:27966]
Member: 7-carboxy-7-deazaguanine synthase (EC 4.3.99.3). Genes: queE (BGL_1c35880, A0A0B6RRU0)
  6-carboxy-5,6,7,8-tetrahydropterin + H(+) = 7-carboxy-7-carbaguanine + NH4(+) [RHEA:27974]
Member: 7-cyano-7-deazaguanine synthase (EC 6.3.4.20). Genes: exsB (BGL_1c35890, A0A0B6RXE9)
  7-carboxy-7-carbaguanine + NH4(+) + 2 ATP = 7-cyano-7-carbaguanine + 2 AMP + 2 diphosphate + 2 H(+) [RHEA:27982]
